L-histidine degradation into L-glutamate in Actinosynnema pretiosum

Class: Amino-acid degradation. Proteins placed by automatic annotation (unreviewed entries).

Sub-pathway: N-formimidoyl-L-glutamate from L-histidine
Step 1 of 3: histidine ammonia-lyase (EC 4.3.1.3). Genes: hutH (CNX65_30855, A0A290ZDN6)
  L-histidine = trans-urocanate + NH4(+) [RHEA:21232]
Step 2 of 3: urocanate hydratase (EC 4.2.1.49). Genes: hutU (CNX65_30850, A0A290ZDU0)
  4-imidazolone-5-propanoate = trans-urocanate + H2O [RHEA:13101]
Step 3 of 3: imidazolonepropionase (EC 3.5.2.7). Genes: hutI (CNX65_30835, A0A290ZHL3)
  4-imidazolone-5-propanoate + H2O = N-formimidoyl-L-glutamate [RHEA:23660]
